A KEGG organism pathway
Organism: Candidatus Nitrotoga arctica (Prokaryotes > Bacteria > Betaproteobacteria > Nitrotoga)
The steps and any description are KEGG's general ones. This genome's genes are matched to them by orthology.

## Genes
  NTG6680_1200: protein of unknown function [K12340]

This pathway is Pertussis - Candidatus Nitrotoga arctica.
KEGG pathway narc05133
Class: Human Diseases > Infectious disease: bacterial
